PLAUR
Organism: Homo sapiens
Evidence: text mining, prediction, high-throughput screens or automatic expansion of pathway diagrams; not curated as such by hand
Identifier: Q03405
Protein name: Urokinase plasminogen activator surface receptor

Text-mined or predicted regulation:
- DNMT1 (DNA (cytosine-5)-methyltransferase 1) induces transcription of PLAUR [ExTRI; PMID 16491955]
- EPAS1 (Endothelial PAS domain-containing protein 1) induces transcription of PLAUR [GEREDB; PMID 16778202]
- MYC (Myc proto-oncogene protein) induces transcription of PLAUR [GEREDB; PMID 20123981]
- TFAP2C (Transcription factor AP-2 gamma) regulates transcription of PLAUR [PAZAR, DoRothEA confidence D; PMID 9988707]
- TP53 (Cellular tumor antigen p53) represses transcription of PLAUR [ExTRI, GEREDB; PMID 17548471]
- Transcription factors without a cited paper, each regulates transcription of PLAUR: CTCF, GATA2, GATA3, HNF4A, PRDM14 [PAZAR, DoRothEA confidence D]; E2F2, E2F3 [RegNetwork, TRED, DoRothEA confidence D]; ETS1, SPI1 [ARACNe-GTEx, PAZAR, DoRothEA confidence D]; SOX9 [ReMap, DoRothEA confidence D]; ZNF263 [ENCODE-proximal, PAZAR, DoRothEA confidence D]